L-threonine biosynthesis in Trichophyton benhamiae CBS 112371

Class: Amino-acid biosynthesis. Proteins placed by automatic annotation (unreviewed entries).

Sub-pathway: L-threonine from L-aspartate
Step 2 of 5: aspartate-semialdehyde dehydrogenase (EC 1.2.1.11). Genes: ARB_04770 (D4AM80)
  L-aspartate 4-semialdehyde + phosphate + NADP(+) = 4-phospho-L-aspartate + NADPH + H(+) [RHEA:24284]
Step 3 of 5: homoserine dehydrogenase (EC 1.1.1.3). Genes: ARB_02893 (D4B359)
  L-homoserine + NADP(+) = L-aspartate 4-semialdehyde + NADPH + H(+) [RHEA:15761]
Step 4 of 5: homoserine kinase (EC 2.7.1.39). Genes: ARB_01694 (D4AZS6)
  L-homoserine + ATP = O-phospho-L-homoserine + ADP + H(+) [RHEA:13985]

Not placed at a step:
Other members. Genes: ARB_03793 (D4B5N4)
